Organism: Chenopodium quinoa
Source: MapMan bin assignment (MapMan store resource 546)

Genes assigned to this bin (14):
aur62000277-ra, aur62002279-ra, aur62006624-ra, aur62011375-ra, aur62015417-ra, aur62016025-ra, aur62016683-ra, aur62016684-ra, aur62021230-ra, aur62028588-ra, aur62028589-ra, aur62032315-ra, aur62032316-ra, aur62033862-ra

MapMan bin: Protein homeostasis > ubiquitin-proteasome system > ubiquitin-fold protein conjugation > ubiquitin conjugation (ubiquitylation) > ubiquitin-ligase E3 activities > RBR-type E3 ligase activities > E3 ubiquitin ligase (RBR-Ariadne)
Identifier: 19.2.2.1.4.4.1
Parent bin: Protein homeostasis > ubiquitin-proteasome system > ubiquitin-fold protein conjugation > ubiquitin conjugation (ubiquitylation) > ubiquitin-ligase E3 activities > RBR-type E3 ligase activities
